Prephenate biosynthesis in Caballeronia arationis

Class: Metabolic intermediate biosynthesis. Proteins placed by automatic annotation (unreviewed entries).

Sub-pathway: prephenate from chorismate
Step 1 of 1: chorismate mutase (EC 5.4.99.5); prephenate dehydratase (EC 4.2.1.51). Genes: SAMN05446927_4199 (A0A7Z7I971)
  chorismate = prephenate [RHEA:13897]
  prephenate + H(+) = 3-phenylpyruvate + CO2 + H2O [RHEA:21648]

Not placed at a step:
Other members. Genes: SAMN05446927_5654 (A0A7Z7IAM1)
